MapMan bin: Lipid metabolism > fatty acid biosynthesis > citrate shuttle > ATP-dependent citrate lyase heterodimer > beta chain
Species: Lotus japonicus
Database: MapMan bin assignment (PLAZA 5.0)
Identifier: 5.1.1.2.2
Parent bin: Lipid metabolism > fatty acid biosynthesis > citrate shuttle > ATP-dependent citrate lyase heterodimer

Genes assigned to this bin (3):
- Lj4g0023777
- Lj6g0017350
- Lj6g0003175
